Organism: Venturia nashicola. Proteins placed by automatic annotation (unreviewed entries).

Other members. Genes: E6O75_ATG10842 (A0A4Z1P3K7), E6O75_ATG02583 (A0A4Z1P8I8), E6O75_ATG10350 (A0A4Z1P8N3)

Pathway: xylan degradation (glycan degradation) in Venturia nashicola.
